Tetrahydrofolate interconversion in Ureibacillus manganicus DSM 26584

Class: One-carbon metabolism. Proteins placed by automatic annotation (unreviewed entries).

Member: glycine hydroxymethyltransferase (EC 2.1.2.1). Genes: glyA (CD29_02065, A0A0A3I5T8)
  (6R)-5,10-methylene-5,6,7,8-tetrahydrofolate + glycine + H2O = (6S)-5,6,7,8-tetrahydrofolate + L-serine [RHEA:15481]
Member: formate--tetrahydrofolate ligase (EC 6.3.4.3). Genes: fhs (CD29_05085, A0A0A3I422)
  (6S)-5,6,7,8-tetrahydrofolate + formate + ATP = (6R)-10-formyltetrahydrofolate + ADP + phosphate [RHEA:20221]
Member: methenyltetrahydrofolate cyclohydrolase (EC 3.5.4.9); methylenetetrahydrofolate dehydrogenase (NADP(+)) (EC 1.5.1.5). Genes: folD (CD29_11795, A0A0A3IU83)
  (6R)-5,10-methenyltetrahydrofolate + H2O = (6R)-10-formyltetrahydrofolate + H(+) [RHEA:23700]
  (6R)-5,10-methylene-5,6,7,8-tetrahydrofolate + NADP(+) = (6R)-5,10-methenyltetrahydrofolate + NADPH [RHEA:22812]
Other members. Genes: CD29_17305 (A0A0A3I052)
